Pathway: Carbapenem biosynthesis - Polystyrenella longa
KEGG pathway plon00332
Organism: Polystyrenella longa (Prokaryotes > Bacteria > Planctomycetota > Polystyrenella)
The steps and any description are KEGG's general ones. This genome's genes are matched to them by orthology.
Only part of this genome's gene assignments is listed here.
Class: Metabolism > Biosynthesis of other secondary metabolites

Reactions
L-Glutamate => L-Glutamyl 5-phosphate. ATP + L-Glutamate <=> ADP + L-Glutamyl 5-phosphate (R00239, EC 2.7.2.11). Catalysed by glutamate 5-kinase: proB (Pla110_27480).
L-Glutamyl 5-phosphate => L-Glutamate 5-semialdehyde. L-Glutamate 5-semialdehyde + Orthophosphate + NADP+ <=> L-Glutamyl 5-phosphate + NADPH + H+ (R03313, EC 1.2.1.41). Catalysed by glutamate-5-semialdehyde dehydrogenase: proA_1 (Pla110_14820).
